Selenocysteinyl-tRNA(Sec) biosynthesis in Desulfurobacterium indicum

Class: Aminoacyl-tRNA biosynthesis. Proteins placed by automatic annotation (unreviewed entries).

Sub-pathway: L-seryl-tRNA(Sec) from L-serine and tRNA(Sec)
Step 1 of 1: serine--tRNA ligase (EC 6.1.1.11). Genes: serS (BLW93_02640, A0A1R1MMF1)
  tRNA(Ser) + L-serine + ATP = L-seryl-tRNA(Ser) + AMP + diphosphate + H(+) [RHEA:12292]
  tRNA(Sec) + L-serine + ATP = L-seryl-tRNA(Sec) + AMP + diphosphate + H(+) [RHEA:42580]

Sub-pathway: selenocysteinyl-tRNA(Sec) from L-seryl-tRNA(Sec) (bacterial route)
Step 1 of 1: L-seryl-tRNA(Sec) selenium transferase (EC 2.9.1.1). Genes: selA (BLW93_01470, A0A1R1MN34)
  L-seryl-tRNA(Sec) + selenophosphate + H(+) = L-selenocysteinyl-tRNA(Sec) + phosphate [RHEA:22728]
